# RNA polymerase - Desulfitobacterium nosdiversum
KEGG pathway dns03020
Organism: Desulfitobacterium nosdiversum (Prokaryotes > Bacteria > Clostridia > Desulfitobacterium)
Projected from a reference pathway through KEGG orthologs, so not all of it need apply to this organism.
Only part of this genome's gene assignments is listed here.
Class: Genetic Information Processing > Transcription

Genes:
rpoB (ACHOLT_01935): DNA-directed RNA polymerase subunit beta [K03043; EC 2.7.7.6]
rpoC (ACHOLT_01930): DNA-directed RNA polymerase subunit beta' [K03046; EC 2.7.7.6]
rpoZ (ACHOLT_08180): DNA-directed RNA polymerase subunit omega [K03060; EC 2.7.7.6]
